# Methane metabolism - Roseinatronobacter sp. S2
KEGG pathway pbae00680
Organism: Roseinatronobacter sp. S2 (Prokaryotes > Bacteria > Alphaproteobacteria > Roseinatronobacter)
The steps and any description are KEGG's general ones. This genome's genes are matched to them by orthology.
Class: Metabolism > Energy metabolism

Methane is metabolized principally by methanotrophs and methanogens in the global carbon cycle. Methanotrophs consume methane as the only source of carbon, while methanogens produce methane as a metabolic byproduct. Methylotrophs, which are microorganisms that can obtain energy for growth by oxidizing one-carbon compounds, such as methanol and methane, are situated between methanotrophs and methanogens. Methanogens can obtain energy for growth by converting a limited number of substrates to methane under anaerobic conditions. Three types of methanogenic pathways are known: CO2 to methane, methanol to methane, and acetate to methane. Methanogens use 2-mercaptoethanesulfonate (CoM; coenzyme M) as the terminal methyl carrier in methanogenesis and have four enzymes for CoM biosynthesis. Coenzyme B-Coenzyme M heterodisulfide reductase (Hdr), requiring for the final reaction steps of methanogenic pathway, is divided into two types: cytoplasmic HdrABC in most methanogens and membrane-bound HdrED in Methanosarcina species. In methanotrophs and methyltrophs methane is oxidized to form formaldehyde, which is at the diverging point for further oxidation to CO2 for energy source and assimilation for biosynthesis. There are three pathways that convert formaldehyde to C2 or C3 compounds: serine pathway, ribulose monophosphate pathway, and xylulose monophosphate pathway. The first two pathways are found in prokaryotes and the third is found in yeast. As a special case of methylotrophs, various amines can be used as carbon sources in trimethylamine metabolism.

[Formaldehyde assimilation, serine pathway (module M00346, partly present)]
Step 1: Glycine => L-Serine. 5,10-Methylenetetrahydrofolate + Glycine + H2O <=> Tetrahydrofolate + L-Serine (R00945, EC 2.1.2.1). Catalysed by glycine hydroxymethyltransferase: glyA (P8S53_07820).
Step 2: L-Serine => Hydroxypyruvate. Reaction R00588. No gene is listed for this step.
Step 3: Hydroxypyruvate => D-Glycerate. Reaction R01388. No gene is listed for this step.
Step 4: D-Glycerate => 2-Phospho-D-glycerate. D-Glycerate + ATP <=> 2-Phospho-D-glycerate + ADP (R08572, EC 2.7.1.165). Catalysed by glycerate 2-kinase: P8S53_08785.
Step 5: 2-Phospho-D-glycerate <=> Phosphoenolpyruvate. 2-Phospho-D-glycerate <=> Phosphoenolpyruvate + H2O (R00658, EC 4.2.1.11). Catalysed by enolase 1/2/3: eno (P8S53_03295).
Step 6: Phosphoenolpyruvate => Oxaloacetate. Reaction R00345. No gene is listed for this step.
Step 7: Oxaloacetate => (S)-Malate. (S)-Malate + NAD+ <=> Oxaloacetate + NADH + H+ (R00342, EC 1.1.1.37). Catalysed by malate dehydrogenase: mdh (P8S53_09050).
Step 8: (S)-Malate => L-Malyl-CoA. Reaction R01256. No gene is listed for this step.
Step 9: L-Malyl-CoA => Glyoxylate. L-Malyl-CoA <=> Acetyl-CoA + Glyoxylate (R00473, EC 4.1.3.24). Catalysed by malyl-CoA/(S)-citramalyl-CoA lyase: P8S53_01310.
Step 10: Glyoxylate => Glycine. Reaction R00588. No gene is listed for this step.

[Formaldehyde assimilation, xylulose monophosphate pathway (module M00344, partly present)]
Step 1: Formaldehyde => Glycerone. Reaction R01440. No gene is listed for this step.
Step 2: Glycerone => Glycerone phosphate. Reaction R01011. No gene is listed for this step.
Step 3: Glycerone phosphate <=> D-Fructose 1,6-bisphosphate. D-Fructose 1,6-bisphosphate <=> Glycerone phosphate + D-Glyceraldehyde 3-phosphate (R01068, EC 4.1.2.13). Catalysed by fructose-bisphosphate aldolase, class II: fba (P8S53_18460); fructose-bisphosphate aldolase, class I: P8S53_09965.
Step 4: D-Fructose 1,6-bisphosphate => D-Fructose 6-phosphate. D-Fructose 1,6-bisphosphate + H2O <=> D-Fructose 6-phosphate + Orthophosphate (R00762, EC 3.1.3.11). Catalysed by fructose-1,6-bisphosphatase I: P8S53_18465; fructose-1,6-bisphosphatase II / sedoheptulose-1,7-bisphosphatase: glpX (P8S53_04365).

[Further reactions]
(2R)-3-Sulfolactate => 3-Sulfopyruvate. (2R)-3-Sulfolactate + NAD+ <=> 3-Sulfopyruvate + NADH + H+ (R07136, EC 1.1.1.37). Catalysed by malate dehydrogenase: mdh.
D-Fructose 6-phosphate => D-Fructose 1,6-bisphosphate. ATP + D-Fructose 6-phosphate <=> ADP + D-Fructose 1,6-bisphosphate (R00756, EC 2.7.1.11). Catalysed by 6-phosphofructokinase 2: P8S53_12060.
L-Serine => 5,10-Methylenetetrahydromethanopterin. L-Serine + 5,6,7,8-Tetrahydromethanopterin <=> 5,10-Methylenetetrahydromethanopterin + Glycine + H2O (R09099, EC 2.1.2.1). Catalysed by glycine hydroxymethyltransferase: glyA.
Formate => CO2. Formate + NAD+ <=> H+ + CO2 + NADH (R00519, EC 1.17.1.9). Catalysed by formate dehydrogenase major subunit: fdhF (P8S53_17330); formate dehydrogenase iron-sulfur subunit: P8S53_17325; formate dehydrogenase subunit delta: P8S53_17340; formate dehydrogenase subunit gamma: P8S53_17320.
S-(Hydroxymethyl)glutathione => S-Formylglutathione. S-(Hydroxymethyl)glutathione + NAD+ <=> S-Formylglutathione + NADH + H+ (R06983, EC 1.1.1.284). Catalysed by S-(hydroxymethyl)glutathione dehydrogenase / alcohol dehydrogenase: P8S53_15085.
S-Formylglutathione => Formate. S-Formylglutathione + H2O <=> Formate + Glutathione (R00527, EC 3.1.2.12). Catalysed by S-formylglutathione hydrolase: fghA (P8S53_02320).
Methylamine => N-Methyl-L-glutamate. Methylamine + L-Glutamate <=> Ammonia + N-Methyl-L-glutamate (R01586, EC 2.1.1.21). Catalysed by methylamine---glutamate N-methyltransferase subunit A: P8S53_06950; methylamine---glutamate N-methyltransferase subunit B: P8S53_06955; methylamine---glutamate N-methyltransferase subunit C: P8S53_06960.

[Compounds on the reference map, across all species]
CO2; Pyruvate; Acetyl-CoA; Acetate; Oxaloacetate; Glycine; Glyoxylate; Formate; L-Serine; Formaldehyde; Phosphoenolpyruvate; L-Tyrosine; D-Fructose 6-phosphate; Tetrahydrofolate; Glycerone phosphate; D-Glyceraldehyde 3-phosphate; Methanol; 5,10-Methylenetetrahydrofolate; (S)-Malate; Hydroxypyruvate; Glycerone; 3-Phospho-D-glycerate; D-Ribulose 5-phosphate; Methylamine; Acetyl phosphate; D-Xylulose 5-phosphate; CO; D-Glycerate; 2-Oxoadipate; D-Fructose 1,6-bisphosphate; Tyramine; Dimethylamine; Trimethylamine; Sulfoacetaldehyde; 2-Phospho-D-glycerate; Methanofuran; Coenzyme F420; Formylmethanofuran; O-Phospho-L-serine; S-Formylglutathione; N-Methyl-L-glutamate; Reduced coenzyme F420; Trimethylamine N-oxide; 5,6,7,8-Tetrahydromethanopterin; 5-Formyl-5,6,7,8-tetrahydromethanopterin; Methane; 3-Phosphonooxypyruvate; Coenzyme M; 2-(Methylthio)ethanesulfonate; 5,10-Methenyltetrahydromethanopterin; L-Malyl-CoA; 5,10-Methylenetetrahydromethanopterin; 5-Methyl-5,6,7,8-tetrahydromethanopterin; Coenzyme B; 5-Amino-6-(1-D-ribitylamino)uracil; Coenzyme M 7-mercaptoheptanoylthreonine-phosphate heterodisulfide; 3-Sulfopyruvate; D-arabino-Hex-3-ulose 6-phosphate; (2R)-O-Phospho-3-sulfolactate; (2R)-3-Sulfolactate; S-(Hydroxymethyl)glutathione; (R)-(Homo)2-citrate; 2-Oxopimelate; 2-Oxosuberate; 7-Oxoheptanoic acid; 7-Mercaptoheptanoic acid; 7-Mercaptoheptanoylthreonine; (-)-threo-Iso(homo)2-citrate; (R)-(Homo)3-citrate; (-)-threo-Iso(homo)3-citrate; 5-Methyl-H4SPT; Tetrahydrosarcinapterin; Coenzyme F420-3; Coenzyme F420-1; Coenzyme F420-0; 7,8-Didemethyl-8-hydroxy-5-deazariboflavin; (2S)-Lactyl-2-diphospho-5'-guanosine; (2S)-2-Phospholactate; cis-(Homo)2-aconitate; cis-(Homo)3-aconitate; gamma-Glutamyltyramine; (5-Formylfuran-3-yl)methyl phosphate; [5-(Aminomethyl)furan-3-yl]methyl phosphate; [5-(Aminomethyl)furan-3-yl]methyl diphosphate; (4-{4-[2-(gamma-L-Glutamylamino)ethyl]phenoxymethyl}furan-2-yl)methanamine; 5-Amino-5-(4-hydroxybenzyl)-6-(D-ribitylimino)-5,6-dihydrouracil; Dehydro coenzyme F420-0; Enolpyruvoyl-2-diphospho-5'-guanosine

[Modules complete in this genome]
Serine biosynthesis, glycerate-3P => serine (M00020)

[Related pathways]
Glycolysis / Gluconeogenesis; Pentose phosphate pathway; Glycine, serine and threonine metabolism; Lysine biosynthesis; Glyoxylate and dicarboxylate metabolism; Other carbon fixation pathways; Riboflavin metabolism; Folate biosynthesis; Nitrogen metabolism; Sulfur metabolism
